Lipid metabolism > glycerolipid biosynthesis > phosphatidylcholine > choline homeostasis > phosphocholine phosphatase
Populus trichocarpa, MapMan bin assignment (PLAZA 5.0)

Identifier: 5.2.5.5.1
Parent bin: Lipid metabolism > glycerolipid biosynthesis > phosphatidylcholine > choline homeostasis

Genes assigned to this bin (3):
- LOC18096733 (inorganic pyrophosphatase 2)
- LOC7469093 (inorganic pyrophosphatase 1)
- LOC7476647 (thiamine phosphate phosphatase-like protein)
